Pathway: One carbon pool by folate - Actinotignum timonense
KEGG pathway atim00670
Organism: Actinotignum timonense (Prokaryotes > Bacteria > Actinomycetota > Actinotignum)
Projected from a reference pathway through KEGG orthologs, so not all of it need apply to this organism.
Class: Metabolism > Metabolism of cofactors and vitamins

[C1-unit interconversion, prokaryotes (module M00140, partly present)]
Step 1: Tetrahydrofolate <=> 5,10-Methylenetetrahydrofolate. 5,10-Methylenetetrahydrofolate + Glycine + H2O <=> Tetrahydrofolate + L-Serine (R00945, EC 2.1.2.1). Catalysed by glycine hydroxymethyltransferase: glyA (CYJ17_0008140).
Step 2: 5,10-Methylenetetrahydrofolate <=> 5,10-Methenyltetrahydrofolate. Reaction R01220. No gene is listed for this step.
Step 3: 5,10-Methenyltetrahydrofolate <=> 10-Formyltetrahydrofolate. Reaction R01655. No gene is listed for this step.
Step 4: 10-Formyltetrahydrofolate <=> Tetrahydrofolate. Tetrahydrofolate + Formate + ATP <=> ADP + Orthophosphate + 10-Formyltetrahydrofolate (R00943, EC 6.3.4.3). Catalysed by formate--tetrahydrofolate ligase: CYJ17_0000990.

[Further reactions]
* 5,10-Methylenetetrahydrofolate <=> Dihydrofolate. dUMP + 5,10-Methylenetetrahydrofolate <=> Dihydrofolate + dTMP (R02101, EC 2.1.1.45). Catalysed by thymidylate synthase: CYJ17_0004610.
* Dihydrofolate <=> Tetrahydrofolate. Tetrahydrofolate + NAD+ <=> Dihydrofolate + NADH + H+ (R00936, EC 1.5.1.3). Catalysed by dihydrofolate reductase: CYJ17_0004605.
* Dihydrofolate <=> Tetrahydrofolate. Tetrahydrofolate + NADP+ <=> Dihydrofolate + NADPH + H+ (R00939, EC 1.5.1.3). Catalysed by dihydrofolate reductase: CYJ17_0004605.
* 10-Formyltetrahydrofolate => Tetrahydrofolate. L-Methionyl-tRNA + 10-Formyltetrahydrofolate <=> Tetrahydrofolate + N-Formylmethionyl-tRNA (R03940, EC 2.1.2.9). Catalysed by methionyl-tRNA formyltransferase: fmt (CYJ17_0006695).
* Folate => Tetrahydrofolate. Tetrahydrofolate + 2 NAD+ <=> Folate + 2 NADH + 2 H+ (R00937, EC 1.5.1.3). Catalysed by dihydrofolate reductase: CYJ17_0004605.
* Folate => Tetrahydrofolate. Tetrahydrofolate + 2 NADP+ <=> Folate + 2 NADPH + 2 H+ (R00940, EC 1.5.1.3). Catalysed by dihydrofolate reductase: CYJ17_0004605.
* Folate <=> Dihydrofolate. Dihydrofolate + NAD+ <=> Folate + NADH + H+ (R02235, EC 1.5.1.3). Catalysed by dihydrofolate reductase: CYJ17_0004605.
* Folate <=> Dihydrofolate. Dihydrofolate + NADP+ <=> Folate + NADPH + H+ (R02236, EC 1.5.1.3). Catalysed by dihydrofolate reductase: CYJ17_0004605.
